Gut microbiome atlas model msp_0035: Glycine, serine and threonine metabolism
Organism: Bacteroides dorei (metagenomic species pangenome msp_0035)
20 reactions.
The model file names no subsystems; reactions are grouped by the subsystem or pathway that their identifiers have in BiGG, VMH, KEGG or MetaCyc, so a group may be only a fragment of its pathway.

1. Succinyl-CoA:glycine C-succinyl-transferase(decarboxylating) (rxn00274), EC 2.3.1.29, 2.3.1.37
   CoA + L-2-Amino-acetoacetate => Acetyl-CoA + Glycine  (cytosol)

2. Glycine:2-oxoglutarate aminotransferase (rxn00275), EC 2.6.1.4
   2-Oxoglutarate + Glycine <=> L-Glutamate + Glyoxalate  (cytosol)

3. L-2,4-diaminobutyrate:2-oxoglutarate 4-aminotransferase (rxn04786), EC 2.6.1.76
   L-Glutamate + L-Aspartate4-semialdehyde <=> 2-Oxoglutarate + L-2,4-Diaminobutyrate  (cytosol)

4. L-2,4-diaminobutanoate carboxy-lyase (rxn07465), EC 4.1.1.86
   H+ + L-2,4-Diaminobutyrate => CO2 + 1,3-Propanediamine  (cytosol)

5. L-Serine:glyoxylate aminotransferase (rxn00424), EC 2.6.1.45
   Glyoxalate + L-Serine <=> Glycine + Hydroxypyruvate  (cytosol)

6. 5,10-Methylenetetrahydrofolate:glycine hydroxymethyltransferase (rxn00692), EC 2.1.2.1
   H2O + Glycine + 5-10-Methylenetetrahydrofolate <=> L-Serine + Tetrahydrofolate  (cytosol)

7. L-serine ammonia-lyase (rxn00165), EC 4.2.1.13, 4.3.1.15, 4.3.1.17, 4.3.1.19
   L-Serine => NH3 + Pyruvate  (cytosol)

8. L-Serine:pyruvate aminotransferase (rxn00422), EC 2.6.1.51
   Pyruvate + L-Serine <=> L-Alanine + Hydroxypyruvate  (cytosol)

9. L-Serine hydro-lyase (adding indoleglycerol-phosphate) (rxn01964), EC 4.2.1.20
   L-Serine + Indoleglycerol phosphate => H2O + L-Tryptophan + Glyceraldehyde3-phosphate  (cytosol)

10. CDPdiacylglycerol:L-serine 3-O-phosphatidyltransferase (rxn06044), EC 2.7.8.8
   L-Serine + CDP-diacylglycerol => CMP + H+ + ps_BS  (cytosol)

11. glycine:lipoylprotein oxidoreductase (decarboxylating and (rxn06377), EC 1.4.4.2
   Glycine + H+ + Lipoylprotein => CO2 + S-Aminomethyldihydrolipoylprotein  (cytosol)

12. ATP:L-aspartate 4-phosphotransferase (rxn00337), EC 2.7.2.4
   ATP + L-Aspartate + H+ <=> ADP + 4-Phospho-L-aspartate  (cytosol)

13. L-Aspartate-4-semialdehyde:NADP+ oxidoreductase (phosphorylating) (rxn01643), EC 1.2.1.11
   NADP + Phosphate + L-Aspartate4-semialdehyde <=> NADPH + 4-Phospho-L-aspartate  (cytosol)

14. L-O-Phosphoserine phosphohydrolase (rxn00420), EC 3.1.3.3
   H2O + phosphoserine => Phosphate + L-Serine + H+  (cytosol)

15. L-Cystathionine Lysteine-lyase (deaminating) (rxn00742), EC 4.4.1.1
   H2O + Cystathionine <=> NH3 + L-Cysteine + 2-Oxobutyrate  (cytosol)

16. O-Phospho-L-homoserine phospho-lyase (adding water) (rxn01069), EC 4.2.3.1, 4.2.99.2
   H2O + O-Phospho-L-homoserine => Phosphate + H+ + L-Threonine  (cytosol)

17. 3-Phospho-D-glycerate:NAD+ 2-oxidoreductase (rxn01101), EC 1.1.1.95
   NADH + H+ + 3-Phosphonooxypyruvate => NAD + 3-Phosphoglycerate  (cytosol)

18. L-Homoserine:NAD+ oxidoreductase (rxn01301), EC 1.1.1.3
   NADH + H+ + L-Aspartate4-semialdehyde => NAD + L-Homoserine  (cytosol)

19. L-Homoserine:NADP+ oxidoreductase (rxn01302), EC 1.1.1.3
   NADPH + H+ + L-Aspartate4-semialdehyde => NADP + L-Homoserine  (cytosol)

20. dihydrolipoylprotein:NAD+ oxidoreductase (rxn06493), EC 1.8.1.4
   NAD + Dihydrolipolprotein <=> NADH + H+ + Lipoylprotein  (cytosol)